MapMan bin: RNA biosynthesis > RNA polymerase II-dependent transcription > transcription co-activation > SAGA complex > SPT recruitment module > component SPT20/ADA5
Species: Aegilops tauschii
Database: MapMan bin assignment (PLAZA 5.0)
Identifier: 15.3.4.3.3.3
Parent bin: RNA biosynthesis > RNA polymerase II-dependent transcription > transcription co-activation > SAGA complex > SPT recruitment module

Genes assigned to this bin (3):
- AET3Gv20034400
- AET4Gv20146500
- AET1Gv20329600
